Coenzyme A biosynthesis in Pedobacter psychrodurus

Class: Cofactor biosynthesis. Proteins placed by automatic annotation (unreviewed entries).

Sub-pathway: CoA from (R)-pantothenate
Step 1 of 5: pantothenate kinase (EC 2.7.1.33). Genes: coaX (EZ456_23135, A0A4V2MP95)
  (R)-pantothenate + ATP = (R)-4'-phosphopantothenate + ADP + H(+) [RHEA:16373]
Step 3 of 5: phosphopantothenoylcysteine decarboxylase (EC 4.1.1.36); phosphopantothenate--cysteine ligase (CTP) (EC 6.3.2.5). Genes: coaBC (EZ456_11655, A0A4R0PX94)
  N-[(R)-4-phosphopantothenoyl]-L-cysteine + H(+) = (R)-4'-phosphopantetheine + CO2 [RHEA:16793]
  (R)-4'-phosphopantothenate + L-cysteine + CTP = N-[(R)-4-phosphopantothenoyl]-L-cysteine + CMP + diphosphate + H(+) [RHEA:19397]
Step 4 of 5: pantetheine-phosphate adenylyltransferase (EC 2.7.7.3). Genes: coaD (EZ456_16120, A0A4R0PZP5)
  (R)-4'-phosphopantetheine + ATP + H(+) = 3'-dephospho-CoA + diphosphate [RHEA:19801]
Step 5 of 5: dephospho-CoA kinase (EC 2.7.1.24). Genes: coaE (EZ456_16570, A0A4V6N6J0)
  3'-dephospho-CoA + ATP = ADP + CoA + H(+) [RHEA:18245]
